# Multi-process regulation > Rop-GTPase regulatory system > RopGEF guanine nucleotide exchange factor activities

Organism: Lupinus albus
Source: MapMan bin assignment (PLAZA 5.0)

Multi-process regulation > Rop-GTPase regulatory system > RopGEF guanine nucleotide exchange factor activities > exchange factor (PRONE) (20):
Lalb_Chr03g0042731, Lalb_Chr04g0262791, Lalb_Chr01g0001241, Lalb_Chr11g0072881, Lalb_Chr16g0380511, Lalb_Chr01g0012991, Lalb_Chr18g0052911, Lalb_Chr22g0352721, Lalb_Chr22g0351361, Lalb_Chr05g0229311, Lalb_Chr17g0339641, Lalb_Chr14g0371591, Lalb_Chr24g0397531, Lalb_Chr24g0395921, Lalb_Chr19g0139571, Lalb_Chr25g0279961, Lalb_Chr10g0096991, Lalb_Chr05g0215261, Lalb_Chr17g0346451, Lalb_Chr14g0373241

Multi-process regulation > Rop-GTPase regulatory system > RopGEF guanine nucleotide exchange factor activities > exchange factor (DHR2) (2):
Lalb_Chr01g0007231, Lalb_Chr19g0133201

Multi-process regulation > Rop-GTPase regulatory system > RopGEF guanine nucleotide exchange factor activities > exchange factor (SWAP70) (2):
Lalb_Chr10g0106551, Lalb_Chr04g0248931

Identifier: 27.4.3
Parent bin: Multi-process regulation > Rop-GTPase regulatory system
Child terms with annotated genes: Multi-process regulation > Rop-GTPase regulatory system > RopGEF guanine nucleotide exchange factor activities > exchange factor (PRONE) (20); Multi-process regulation > Rop-GTPase regulatory system > RopGEF guanine nucleotide exchange factor activities > exchange factor (DHR2) (2); Multi-process regulation > Rop-GTPase regulatory system > RopGEF guanine nucleotide exchange factor activities > exchange factor (SWAP70) (2)
